AGORA2 Dysgonomonas gadei ATCC BAA 286: Ubiquinone and other terpenoid-quinone biosynthesis
Organism: Dysgonomonas gadei ATCC BAA 286
11 reactions and 10 genes.

- 2-Demethylmenaquinol 8 + S-Adenosyl-L-methionine -> S-Adenosyl-L-homocysteine + H+ + Menaquinol 8 in the cytosol. S-adenosylmethione:2-demthylmenaquinole methyltransferase (menaquinone 8) (EC 2.1.1.163), encoded by 742766.3.peg.3308. MetaNetX MNXR710.
- 2-Demethylmenaquinone 8 + S-Adenosyl-L-methionine <-> S-Adenosyl-L-homocysteine + H+ + Menaquinone 8 in the cytosol. S-adenosylmethione:2-demthylmenaquinone methyltransferase (menaquinone 8), encoded by 742766.3.3308.peg. MetaNetX MNXR68360.
- 2-Octaprenyl-6-methoxy-1,4-benzoquinol + S-Adenosyl-L-methionine -> 2-Octaprenyl-3-methyl-6-methoxy- 1,4-benzoquinol + S-Adenosyl-L-homocysteine + H+ in the cytosol. 2-Octaprenyl-6-methoxy-benzoquinol methylase (EC 2.1.1.201), encoded by 742766.3.peg.3308. MetaNetX MNXR69584.
- 2-Octaprenylphenol + 0.5 O2 -> 2-Octaprenyl-6-hydroxyphenol in the cytosol. 2-Octaprenylphenol hydroxylase, encoded by 742766.3.peg.2727. MetaNetX MNXR3980.
- 2-Oxoglutarate + H+ + Isochorismate -> 2-Succinyl-5-enolpyruvyl-6-hydroxy-3-cyclohexene-1-carboxylate + CO2 in the cytosol. 2-succinyl-5-enolpyruvyl-6-hydroxy-3-cyclohexene-1-carboxylic-acid synthase (EC 2.2.1.9), encoded by 742766.3.256.peg. MetaNetX MNXR57284.
- 2-Succinyl-6-hydroxy-2,4-cyclohexadiene-1-carboxylate -> H2O + o-Succinylbenzoate in the cytosol. O-succinylbenzoate-CoA synthase (EC 4.2.1.-), encoded by 742766.3.258.peg. MetaNetX MNXR4945.
- ATP + CoA + o-Succinylbenzoate -> AMP + Diphosphate + O-Succinylbenzoyl-CoA in the cytosol. o-succinylbenzoate-CoA ligase (EC 6.2.1.26), encoded by 742766.3.259.peg. MetaNetX MNXR4944.
- H+ + O-Succinylbenzoyl-CoA -> 1,4-Dihydroxy-2-naphthoyl-CoA + H2O in the cytosol. 1,4-dihydroxy-2-naphthoyl-CoA synthase, encoded by 742766.3.peg.257.
- 1,4-Dihydroxy-2-naphthoyl-CoA + H2O -> CoA + 1,4-Dihydroxy-2-naphthoate + H+ in the cytosol. 1,4-dihydroxy-2-naphthoyl-CoA hydrolase, encoded by 742766.3.3070.peg.
- 1,4-Dihydroxy-2-naphthoate + all-trans-Octaprenyl diphosphate -> 2-Demethylmenaquinone 8 + CO2 + H+ + Diphosphate in the cytosol. 1,4-dihydroxy-2-naphthoate octaprenyltransferase, encoded by 742766.3.1134.peg.
- O-Succinylbenzoyl-CoA -> CoA + 1,4-Dihydroxy-2-naphthoate in the cytosol. naphthoate synthase (EC 4.1.3.36), encoded by 742766.3.257.peg. MetaNetX MNXR3857.

Genes: 742766.3.peg.3308, 742766.3.3308.peg, 742766.3.1134.peg, 742766.3.peg.257, 742766.3.3070.peg, 742766.3.257.peg, 742766.3.peg.2727, 742766.3.256.peg, 742766.3.259.peg, 742766.3.258.peg